MapMan bin: Protein modification > acetylation > NatA/NatE N-terminal acetylase complexes > shared auxiliary component NAA15
Species: Lotus japonicus
Database: MapMan bin assignment (MapMan store resource 543)
Identifier: 18.2.1.3
Parent bin: Protein modification > acetylation > NatA/NatE N-terminal acetylase complexes

Genes assigned to this bin (2):
- lotjagi3g1v0361700
- lotjagi3g1v0014700
